Phosphatidylethanolamine biosynthesis in Methylobacterium gossipiicola

Class: Phospholipid metabolism. Proteins placed by automatic annotation (unreviewed entries).

Sub-pathway: phosphatidylethanolamine from CDP-diacylglycerol
Step 2 of 2: phosphatidylserine decarboxylase (EC 4.1.1.65). Genes: psd (SAMN05192565_1257, A0A1I2WM91)
  a 1,2-diacyl-sn-glycero-3-phospho-L-serine + H(+) = a 1,2-diacyl-sn-glycero-3-phosphoethanolamine + CO2 [RHEA:20828]
